Metabolic network seed_Seed206672_1 of Bifidobacterium longum (strain NCC 2705): one group of reactions.

- 2-Phospho-D-glycerate 2,3-phosphomutase (rxn01106): (2R)-2-phosphoglycerate <=> (2R)-3-phosphoglycerate [cytoplasm]. Genes: peg.1573
- UDP-D-galactopyranose furanomutase (rxn00358): UDP-alpha-D-galactofuranose <=> UDP-alpha-D-galactose [cytoplasm]. Genes: peg.1177
- Chorismate pyruvatemutase (rxn01256): chorismate => prephenate [cytoplasm]. Genes: peg.366
- alpha-D-Glucose 1-phosphate 1,6-phosphomutase (rxn00704): D-glucose 6-phosphate <=> alpha-D-glucose 1-phosphate [cytoplasm]. Genes: peg.1549 or peg.943
- D-Glucosamine 1-phosphate 1,6-phosphomutase (rxn01485): alpha-D-glucosamine 6-phosphate <=> alpha-D-glucosamine 1-phosphate [cytoplasm]. Genes: peg.1123

Group: Isomerases: intramolecular transferases (EC 5.4)
